Carbohydrate-active enzymes of one genome, by CAZy family (locus or protein name [GenBank protein]).
Glycoside Hydrolases (GH) in 51 proteins; GlycosylTransferases (GT) in 40 proteins; Polysaccharide Lyases (PL) in 16 proteins; Carbohydrate Esterases (CE) in 6 proteins; Carbohydrate-Binding Modules (CBM) in 10 proteins

GH1 (9): HLB43_14435 [QWC51846.1]; HLB43_00050 [QWC49282.1]; HLB43_18425 (AscB) [QWC52560.1]; HLB43_17340 [QWC52369.1]; HLB43_09980 [QWC51045.1]; HLB43_00185 [QWC49307.1]; HLB43_00290 [QWC49326.1]; HLB43_08585 (AscB) [QWC50795.1]; HLB43_03770 [QWC49946.1]
GH2 (1): HLB43_14240 [QWC51813.1]
GH3 (3): HLB43_01475 [QWC49538.1]; HLB43_12855 (BglX) [QWC51563.1]; HLB43_08305 (NagZ) [QWC50743.1]
GH4 (2): HLB43_06030 [QWC50334.1]; HLB43_08465 [QWC50774.1]
GH5+CBM3 (1): HLB43_09140 [QWC50895.1]
GH8 (1): HLB43_00360 (BcsZ) [QWC49338.1]
GH12 (1): HLB43_13035 [QWC51597.1]
GH13 (2): HLB43_08480 [QWC53299.1]; HLB43_07140 (TreC) [QWC50539.1]
GH23 (4): HLB43_02780 (SltY) [QWC49766.1]; HLB43_12800 [QWC51554.1]; HLB43_16775 (MltC) [QWC52267.1]; HLB43_05865 (MltF) [QWC50301.1]
GH23+CBM50+CBM50 (1): HLB43_05415 (MltD) [QWC50221.1]
GH24 (1): HLB43_18275 [QWC53410.1]
GH28 (4): HLB43_15770 [QWC52084.1]; HLB43_04255 [QWC50034.1]; HLB43_06590 [QWC50438.1]; HLB43_16240 [QWC52170.1]
GH31 (1): HLB43_09080 [QWC50884.1]
GH32 (1): HLB43_19725 [QWC52791.1]
GH33 (1): HLB43_03445 [QWC49887.1]
GH36 (1): HLB43_18030 [QWC52495.1]
GH42 (1): HLB43_06265 [QWC50380.1]
GH43 (1): HLB43_03310 [QWC53240.1]
GH43+CBM91 (1): HLB43_03045 [QWC49814.1]
GH53 (1): HLB43_06270 [QWC50381.1]
GH53+CBM13 (1): HLB43_17370 [QWC52374.1]
GH73 (1): HLB43_07790 (FlgJ) [QWC50649.1]
GH77 (1): HLB43_01600 (MalQ) [QWC49558.1]
GH102 (1): HLB43_16635 (MltA) [QWC52243.1]
GH103 (1): HLB43_16295 (MltB) [QWC52180.1]
GH105 (2): HLB43_03520 [QWC49902.1]; HLB43_04220 [QWC50027.1]
GH186 (1): HLB43_08130 [QWC50709.1]
GHnc (3): HLB43_07915 [QWC50672.1]; HLB43_13575 [QWC51690.1]; HLB43_08250 (MltG) [QWC50732.1]
GT1 (1): HLB43_05190 [QWC50187.1]
GT2 (9): HLB43_18940 [QWC52650.1]; HLB43_06435 (ArnC) [QWC50413.1]; HLB43_21755 [QWC53148.1]; HLB43_20820 [QWC52982.1]; HLB43_21975 [QWC53189.1]; HLB43_14505 [QWC51860.1]; HLB43_09450 [QWC53314.1]; HLB43_14530 [QWC51864.1]; HLB43_08135 (MdoH) [QWC50710.1]
GT4 (5): HLB43_14510 [QWC51861.1]; HLB43_14520 [QWC51863.1]; HLB43_18935 [QWC53417.1]; HLB43_20795 [QWC52979.1]; HLB43_18930 [QWC52649.1]
GT5 (1): HLB43_01530 (GlgA) [QWC49546.1]
GT8 (1): HLB43_20800 (WaaO) [QWC52980.1]
GT9 (4): HLB43_20790 (RfaQ) [QWC52978.1]; HLB43_20770 (RfaF) [QWC52975.1]; HLB43_20840 [QWC52985.1]; HLB43_20775 (RfaC) [QWC52976.1]
GT19 (1): HLB43_16425 (LpxB) [QWC52202.1]
GT26 (1): HLB43_01260 (RffM) [QWC49500.1]
GT28 (1): HLB43_03200 (MurG) [QWC49843.1]
GT30 (1): HLB43_20830 (WaaA) [QWC52984.1]
GT32 (1): HLB43_20825 [QWC52983.1]
GT35 (2): HLB43_01595 (MalP) [QWC53215.1]; HLB43_01535 (GlgP) [QWC49547.1]
GT41 (1): HLB43_07895 [QWC50668.1]
GT51 (4): HLB43_17610 (fragment) [QWC52417.1]; HLB43_19935 (MtgA) [QWC52830.1]; HLB43_05565 (MrcB) [QWC50247.1]; HLB43_01775 (MrcA) [QWC49592.1]
GT56 (1): HLB43_01250 [QWC49498.1]
GT81 (1): HLB43_10420 [QWC51117.1]
GT83 (1): HLB43_06450 (ArnT) [QWC50416.1]
GT119 (2): HLB43_15210 (MrdB) [QWC51987.1]; HLB43_03195 (FtsW) [QWC49842.1]
GT120 (1): HLB43_01255 (WzyE) [QWC49499.1]
GT121 (1): HLB43_20780 [QWC52977.1]
PL1 (6): HLB43_01930 [QWC49617.1]; HLB43_01920 [QWC49615.1]; HLB43_01935 [QWC49618.1]; HLB43_14195 [QWC51805.1]; HLB43_01925 [QWC49616.1]; HLB43_06585 [QWC50437.1]
PL2 (2): HLB43_11160 [QWC51253.1]; HLB43_09830 [QWC51019.1]
PL3 (2): HLB43_16245 [QWC52171.1]; HLB43_09775 [QWC51012.1]
PL4 (1): HLB43_17735 [QWC52440.1]
PL9 (2): HLB43_11875 [QWC51381.1]; HLB43_21700 [QWC53137.1]
PL22 (1): HLB43_11285 [QWC51275.1]
PL26 (1): HLB43_00690 [QWC49397.1]
PL38 (1): HLB43_19930 [QWC52829.1]
CE4+GH153 (1): HLB43_21970 (PgaB) [QWC53188.1]
CE8 (2): HLB43_05895 [QWC50307.1]; HLB43_21085 [QWC53026.1]
CE9 (1): HLB43_15085 (NagA) [QWC53367.1]
CE11 (1): HLB43_03230 (LpxC) [QWC53239.1]
CE12 (1): HLB43_05900 [QWC50308.1]
CBM32 (1): HLB43_18155 [QWC52515.1]
CBM48+GH13 (1): HLB43_01520 (GlgX) [QWC49544.1]
CBM50 (2): HLB43_04360 (NlpD) [QWC50052.1]; HLB43_11560 (MepM) [QWC51327.1]
CBM50+CBM50 (1): HLB43_02605 (AmiB) [QWC49734.1]
CBM63 (1): HLB43_10245 [QWC51086.1]

The entry described above is Pectobacterium atrosepticum Green1.